Target: ANO2
Organism: Homo sapiens
Evidence: text mining, prediction, high-throughput screens or automatic expansion of pathway diagrams; not curated as such by hand
Identifier: Q9NQ90
Protein name: Anoctamin-2

Text-mined or predicted regulation:
Transcription factors without a cited paper, each regulates transcription of ANO2: AHR, ARNT, CLOCK, NFKB2, NME2, POU2F2, POU4F2, PRDM14, SATB1, SIX2 [ReMap, DoRothEA confidence D]; CEBPA, E2F1, EGR1, ESR1, FOXA1, STAT1, TFAP2C [PAZAR, DoRothEA confidence D]; CTCF, SOX2 [PAZAR, ReMap, DoRothEA confidence B]; TAL1 [ARACNe-GTEx, PAZAR, ReMap, DoRothEA confidence B]